Organism: Bacteroides faecalis. Proteins placed by automatic annotation (unreviewed entries).

Sub-pathway: glycine from L-serine
Step 1 of 1: glycine hydroxymethyltransferase (EC 2.1.2.1). Genes: glyA (KGMB02408_40260, A0A401LZW5)
  (6R)-5,10-methylene-5,6,7,8-tetrahydrofolate + glycine + H2O = (6S)-5,6,7,8-tetrahydrofolate + L-serine [RHEA:15481]

Pathway: glycine biosynthesis (amino-acid biosynthesis) in Bacteroides faecalis.
